Ovarian steroidogenesis - Lemur catta (Ring-tailed lemur)
KEGG pathway lcat04913
Organism: Lemur catta (Ring-tailed lemur) (Eukaryotes > Animals > Mammals > Primates)
The steps and any description are KEGG's general ones. This genome's genes are matched to them by orthology.
Class: Organismal Systems > Endocrine system

The ovarian steroids, 17-beta estradiol (E2) and progesterone (P4), are critical for normal uterine function, establishment and maintenance of pregnancy, and mammary gland development. Furthermore, the local effects that are essential for normal ovarian physiology are dependent on the endocrine, paracrine, and autocrine actions of E2, P4, and androgens. In most mammals (including humans and mice), ovarian steroidogenesis occurs according to the two-cell/two-gonadotropin theory. This theory describes how granulosa and theca cells work together to make the ovarian steroids. Theca cells respond to LH signaling by increasing the expression of enzymes necessary for the conversion of cholesterol to androgens, such as androstenedione (A) and testosterone (T). Granulosa cells respond to FSH signaling by increasing the expression of enzymes necessary for the conversion of theca-derived androgens into estrogens (E2 and estrone).

## Interactions and regulation (reference wiring, genes placed by orthology)
  CGA/LHB activates LHCGR.
  LHCGR activates 123622308 [GNAS]/123622310 [GNAS].
  123622308 [GNAS]/123622310 [GNAS] activates ADCY1 group (ADCY1, ADCY2, ADCY3, ADCY4, ADCY5, ADCY6, ADCY7, ADCY8, ADCY9) and PLA2G4A group (PLA2G4A, PLA2G4B, PLA2G4E, PLA2G4D, PLA2G4F).
  ADCY1 group activates 3',5'-Cyclic AMP.
  3',5'-Cyclic AMP activates PRKACB/PRKACA, PLA2G4A group and 123647020 [ACOT1_2_4]/123647034 [ACOT1_2_4].
  PRKACB/PRKACA indirectly induces expression of STAR, 123650072 [CYP17A] and HSD3B2.
  INS activates INSR.
  IGF1 activates IGF1R.
  CGA/123641716 [FSHB] activates FSHR.
  FSHR activates 123622308 [GNAS]/123622310 [GNAS].
  PRKACB/PRKACA indirectly induces expression of 123622663 [CYP19A], HSD17B2 group (HSD17B2, 123623042 [AKR1C3], 123623043 [AKR1C3], 123623044 [AKR1C3], 123623047 [AKR1C3]) and HSD17B1/HSD17B7.

## Genes
  HSD17B1 (123620967): 17-beta-hydroxysteroid dehydrogenase type 1 isoform X1 [K00044; EC 1.1.1.62]
  HSD3B2 (123635118): 3 beta-hydroxysteroid dehydrogenase\/Delta 5-->4-isomerase type 2 [K00070; EC 1.1.1.145, 5.3.3.1]
  ALOX5 (123650024): polyunsaturated fatty acid 5-lipoxygenase [K00461; EC 1.13.11.34]
  123624288: cholesterol side-chain cleavage enzyme, mitochondrial [K00498; EC 1.14.15.6]
  123650072: steroid 17-alpha-hydroxylase\/17,20 lyase [K00512; EC 1.14.14.19, 1.14.14.32]
  123647020: peroxisomal succinyl-coenzyme A thioesterase isoform X1 [K01068; EC 3.1.2.2]
  123647034: LOW QUALITY PROTEIN: acyl-coenzyme A thioesterase 1-like [K01068; EC 3.1.2.2]
  123623042: aldo-keto reductase family 1 member C3 [K04119; EC 1.1.1.51, 1.1.1.188, 1.1.1.213, 1.1.1.357]
  123623043: aldo-keto reductase family 1 member C15-like isoform X1 [K04119; EC 1.1.1.51, 1.1.1.188, 1.1.1.213, 1.1.1.357]
  123623044: aldo-keto reductase family 1 member C15-like isoform X1 [K04119; EC 1.1.1.51, 1.1.1.188, 1.1.1.213, 1.1.1.357]
  123623047: aldo-keto reductase family 1 member C3-like isoform X1 [K04119; EC 1.1.1.51, 1.1.1.188, 1.1.1.213, 1.1.1.357]
  FSHR (123636434): follicle-stimulating hormone receptor isoform X1 [K04247]
  LHCGR (123636433): lutropin-choriogonadotropic hormone receptor [K04248]
  PRKACB (123635476): cAMP-dependent protein kinase catalytic subunit beta isoform X1 [K04345; EC 2.7.11.11]
  PRKACA (123637748): cAMP-dependent protein kinase catalytic subunit alpha isoform X1 [K04345; EC 2.7.11.11]
  INS (123642915): insulin [K04526]
  INSR (123635850): insulin receptor isoform X1 [K04527; EC 2.7.10.1]
  123622308: neuroendocrine secretory protein 55-like [K04632]
  123622310: guanine nucleotide-binding protein G(s) subunit alpha isoforms short isoform X1 [K04632]
  IGF1R (123645036): insulin-like growth factor 1 receptor isoform X1 [K05087; EC 2.7.10.1]
  123641716: follitropin subunit beta [K05250]
  IGF1 (123639374): insulin-like growth factor I isoform X1 [K05459]
  123624369: cytochrome P450 1A1 isoform X1 [K07408; EC 1.14.14.1]
  123636812: cytochrome P450 1B1 [K07410; EC 1.14.14.1]
  123635586: cytochrome P450 2J2-like isoform X1 [K07418; EC 1.14.14.1, 1.14.14.73, 1.14.14.74, 1.14.14.75]
  123635587: cytochrome P450 2J2-like [K07418; EC 1.14.14.1, 1.14.14.73, 1.14.14.74, 1.14.14.75]
  123635588: cytochrome P450 2J2 [K07418; EC 1.14.14.1, 1.14.14.73, 1.14.14.74, 1.14.14.75]
  123622663: aromatase [K07434; EC 1.14.14.14]
  ADCY1 (123647256): adenylate cyclase type 1 [K08041; EC 4.6.1.1]
  ADCY2 (123648063): adenylate cyclase type 2 [K08042; EC 4.6.1.1]
  ADCY3 (123636670): adenylate cyclase type 3 [K08043; EC 4.6.1.1]
  ADCY4 (123650680): adenylate cyclase type 4 isoform X1 [K08044; EC 4.6.1.1]
  ADCY5 (123630472): adenylate cyclase type 5 isoform X1 [K08045; EC 4.6.1.1]
  ADCY6 (123640442): adenylate cyclase type 6 isoform X1 [K08046; EC 4.6.1.1]
  ADCY7 (123625466): adenylate cyclase type 7 isoform X1 [K08047; EC 4.6.1.1]
  ADCY8 (123644339): adenylate cyclase type 8 isoform X1 [K08048; EC 4.6.1.1]
  ADCY9 (123632319): adenylate cyclase type 9 isoform X1 [K08049; EC 4.6.1.1]
  LHB (123623843): lutropin subunit beta [K08521]
  CGA (123633043): glycoprotein hormones alpha chain [K08522]
  PTGS2 (123626853): prostaglandin G/H synthase 2 [K11987; EC 1.14.99.1]
  LDLR (123634498): low-density lipoprotein receptor [K12473]
  HSD17B2 (123625046): 17-beta-hydroxysteroid dehydrogenase type 2 [K13368; EC 1.1.1.62, 1.1.1.239]
  HSD17B7 (123635243): 3-keto-steroid reductase\/17-beta-hydroxysteroid dehydrogenase 7 isoform X1 [K13373; EC 1.1.1.62, 1.1.1.270]
  SCARB1 (123626139): scavenger receptor class B member 1 isoform X1 [K13885]
  PLA2G4A (123626765): cytosolic phospholipase A2 [K16342; EC 3.1.1.4]
  PLA2G4B (123629407): cytosolic phospholipase A2 beta isoform X1 [K16342; EC 3.1.1.4]
  PLA2G4E (123630054): cytosolic phospholipase A2 epsilon isoform X1 [K16342; EC 3.1.1.4]
  PLA2G4D (123630120): cytosolic phospholipase A2 delta [K16342; EC 3.1.1.4]
  PLA2G4F (123630132): cytosolic phospholipase A2 zeta isoform X1 [K16342; EC 3.1.1.4]
  BMP6 (123638242): bone morphogenetic protein 6 [K16620]
  STAR (123626679): steroidogenic acute regulatory protein, mitochondrial [K16931]
